O-Antigen nucleotide sugar biosynthesis - Mycobacteroides saopaulense
KEGG pathway msao00541
Organism: Mycobacteroides saopaulense (Prokaryotes > Bacteria > Actinomycetota > Mycobacteroides)
Genes are placed on KEGG's reference pathway by orthology. The organism may not use every step.
Class: Metabolism > Glycan biosynthesis and metabolism

dTDP-L-Rha biosynthesis, Glc-1P => dTDP-L-Rha (module M00793, complete in this genome)
1. D-Glucose 1-phosphate => dTDP-glucose. dTTP + D-Glucose 1-phosphate <=> Diphosphate + dTDP-glucose (R02328, EC 2.7.7.24). Catalysed by glucose-1-phosphate thymidylyltransferase: MYCSP_19215.
2. dTDP-glucose => dTDP-4-oxo-6-deoxy-D-glucose. dTDP-glucose <=> dTDP-4-oxo-6-deoxy-D-glucose + H2O (R06513, EC 4.2.1.46). Catalysed by dTDP-glucose 4,6-dehydratase: MYCSP_17445.
3. dTDP-4-oxo-6-deoxy-D-glucose <=> dTDP-4-dehydro-beta-L-rhamnose (R06514, EC 5.1.3.13). Catalysed by dTDP-4-dehydrorhamnose 3,5-epimerase: MYCSP_11620, MYCSP_17450.
4. dTDP-4-dehydro-beta-L-rhamnose => dTDP-L-rhamnose. dTDP-L-rhamnose + NADP+ <=> dTDP-4-dehydro-beta-L-rhamnose + NADPH + H+ (R02777, EC 1.1.1.133). Catalysed by dTDP-4-dehydrorhamnose reductase: MYCSP_16625.

Further reactions
* UDP-glucose => UDP-glucuronate. UDP-glucose + H2O + 2 NAD+ <=> UDP-glucuronate + 2 NADH + 2 H+ (R00286, EC 1.1.1.22). Catalysed by UDPglucose 6-dehydrogenase: MYCSP_20210.
* D-Glucose 1-phosphate <=> CDP-glucose. CTP + D-Glucose 1-phosphate <=> Diphosphate + CDP-glucose (R00956, EC 2.7.7.33). Catalysed by glucose-1-phosphate cytidylyltransferase: MYCSP_11605.
* D-Glucose 1-phosphate <=> UDP-glucose. UTP + D-Glucose 1-phosphate <=> Diphosphate + UDP-glucose (R00289, EC 2.7.7.9). Catalysed by UTP--glucose-1-phosphate uridylyltransferase: MYCSP_04730.
* N-Acetyl-alpha-D-glucosamine 1-phosphate => UDP-N-acetyl-alpha-D-glucosamine. UTP + N-Acetyl-alpha-D-glucosamine 1-phosphate <=> Diphosphate + UDP-N-acetyl-alpha-D-glucosamine (R00416, EC 2.7.7.23). Catalysed by bifunctional UDP-N-acetylglucosamine pyrophosphorylase / glucosamine-1-phosphate N-acetyltransferase: glmU (MYCSP_04990).

Other genes on the map
* MYCSP_02105: UDP-glucose 4-epimerase [K01784; EC 5.1.3.2]
* MYCSP_18575: hypothetical protein [K01784; EC 5.1.3.2]
* MYCSP_05930: NAD-dependent epimerase [K01784; EC 5.1.3.2]
* MYCSP_00770: UDP-galactopyranose mutase [K01854; EC 5.4.99.9]
* MYCSP_16565: mannose-6-phosphate isomerase [K01809; EC 5.3.1.8]
* manB (MYCSP_16575): phosphomannomutase [K01840; EC 5.4.2.8]
* MYCSP_16870: phosphomannomutase [K01840; EC 5.4.2.8]

Modules complete in this genome
* dTDP-L-Rha biosynthesis, Glc-1P => dTDP-L-Rha (M00793)
